MapMan bin: Cytoskeleton organisation > microfilament network > myosin microfilament-based motor protein activities > class VIII myosin
Species: Beta vulgaris
Database: MapMan bin assignment (PLAZA 5.0)
Identifier: 20.2.4.2
Parent bin: Cytoskeleton organisation > microfilament network > myosin microfilament-based motor protein activities

Genes assigned to this bin (2):
- EL10Ac4g08056
- EL10Ac9g22980
